Organism: Rattus norvegicus (translated from human by orthology)
Evidence: text mining, prediction, high-throughput screens or automatic expansion of pathway diagrams; not curated as such by hand

Text-mined or predicted regulation:
1. Transcription factors without a cited paper, each regulates transcription of [this gene product]: A0A8I5ZW83, A6HRJ3, A6IQQ6, A6JIQ4, A6JL60, Etv4, Klf6, Six5, Snai2, Srebf2 [ReMap, DoRothEA confidence D]; A6HTZ6, Jund, Yy1 [ENCODE-proximal]; A6KC47, Egr1, Ets1 [PAZAR, ReMap, DoRothEA confidence B]; Elk1 [ARACNe-GTEx, ReMap, DoRothEA confidence C]; Gata2 [ARACNe-GTEx, ENCODE-proximal, PAZAR, DoRothEA confidence D]; Hnf4a, Mitf, Tfap2c [PAZAR, DoRothEA confidence D]

Target: Lrrc8a
Identifier: Q4V8I7
Protein name: Volume-regulated anion channel subunit LRRC8A